# Multi-process regulation > circadian clock system > core oscillator protein (LHY/CCA1)

Organism: Triticum dicoccoides
Source: MapMan bin assignment (PLAZA 5.0)

Genes assigned to this bin (2):
- LOC119328663 (protein LHY-like)
- LOC119335354 (protein CCA1-like)

Identifier: 27.1.1
Parent bin: Multi-process regulation > circadian clock system
